Pectin degradation in Treponema berlinense

Class: Glycan metabolism. Proteins placed by automatic annotation (unreviewed entries).

Sub-pathway: 2-dehydro-3-deoxy-D-gluconate from pectin
Step 4 of 5: 5-dehydro-4-deoxy-D-glucuronate isomerase (EC 5.3.1.17). Genes: kduI (SAMN02745152_01272, A0A1T4NLY2)
  5-dehydro-4-deoxy-D-glucuronate = 3-deoxy-D-glycero-2,5-hexodiulosonate [RHEA:23896]
